A KEGG organism pathway
Organism: Bombus impatiens (common eastern bumble bee) (Eukaryotes > Animals > Insects > Hymenoptera)
Projected from a reference pathway through KEGG orthologs, so not all of it need apply to this organism.

Reaction sequence 1 (genes listed for only part of it)
(1) L-Glutamate => L-Glutamyl-tRNA(Glu). tRNA(Glu) + L-Glutamate + ATP <=> L-Glutamyl-tRNA(Glu) + Diphosphate + AMP (R05578, EC 6.1.1.17). Catalysed by glutamyl-tRNA synthetase: GluRS-m (100742532); bifunctional glutamyl/prolyl-tRNA synthetase: GluProRS (100745497).
(2) L-Glutamyl-tRNA(Glu) => (S)-4-Amino-5-oxopentanoate. Reaction R04109. No gene is listed for this step.
(3) (S)-4-Amino-5-oxopentanoate => 5-Aminolevulinate. Reaction R02272. No gene is listed for this step.
(4) 5-Aminolevulinate => Porphobilinogen. Reaction R00036. No gene is listed for this step.
(5) Porphobilinogen => Hydroxymethylbilane. 4 Porphobilinogen + H2O <=> Hydroxymethylbilane + 4 Ammonia (R00084, EC 2.5.1.61). Catalysed by hydroxymethylbilane synthase: l(3)02640 (100744759).
(6) Hydroxymethylbilane => Uroporphyrinogen III. Hydroxymethylbilane <=> Uroporphyrinogen III + H2O (R03165, EC 4.2.1.75). Catalysed by uroporphyrinogen-III synthase: Uros1 (100741230).
(7) Uroporphyrinogen III => Coproporphyrinogen III. Uroporphyrinogen III <=> Coproporphyrinogen III + 4 CO2 (R03197, EC 4.1.1.37). Catalysed by uroporphyrinogen decarboxylase: Urod (100744653).
(8) Coproporphyrinogen III => Protoporphyrinogen IX. Coproporphyrinogen III + Oxygen <=> Protoporphyrinogen IX + 2 CO2 + 2 H2O (R03220, EC 1.3.3.3). Catalysed by coproporphyrinogen III oxidase: Coprox (100740439).
(9) Protoporphyrinogen IX => Protoporphyrin. Protoporphyrinogen IX + 3 Oxygen <=> Protoporphyrin + 3 Hydrogen peroxide (R03222, EC 1.3.3.4). Catalysed by protoporphyrinogen/coproporphyrinogen III oxidase: Ppox (100748644).
(10) Protoporphyrin => Heme. Protoporphyrin + Fe2+ <=> Heme + 2 H+ (R00310, EC 4.98.1.1). Catalysed by protoporphyrin/coproporphyrin ferrochelatase: FeCH (100743501).

Reaction sequence 2 (genes listed for only part of it)
(1) L-Glutamyl-tRNA(Glu) => (S)-4-Amino-5-oxopentanoate. Reaction R04109. No gene is listed for this step.
(2) (S)-4-Amino-5-oxopentanoate => 5-Aminolevulinate. Reaction R02272. No gene is listed for this step.
(3) 5-Aminolevulinate => Porphobilinogen. Reaction R00036. No gene is listed for this step.
(4) Porphobilinogen => Hydroxymethylbilane. Reaction R00084 (l(3)02640), as in step 5 of reaction sequence 1.
(5) Hydroxymethylbilane => Uroporphyrinogen III. Reaction R03165 (Uros1), as in step 6 of reaction sequence 1.
(6) Uroporphyrinogen III => Coproporphyrinogen III. Reaction R03197 (Urod), as in step 7 of reaction sequence 1.
(7) Coproporphyrinogen III => Coproporphyrin III. Coproporphyrinogen III + 3 Oxygen <=> Coproporphyrin III + 3 Hydrogen peroxide (R04178, EC 1.3.3.15). Catalysed by protoporphyrinogen/coproporphyrinogen III oxidase: Ppox.
(8) Coproporphyrin III => Fe-coproporphyrin III. Fe-coproporphyrin III + 2 H+ <=> Coproporphyrin III + Fe2+ (R11329, EC 4.99.1.9). Catalysed by protoporphyrin/coproporphyrin ferrochelatase: FeCH.
(9) Fe-coproporphyrin III => Heme. Reaction R11522. No gene is listed for this step.

Further reactions
Cob(II)yrinate a,c diamide => Adenosyl cobyrinate a,c diamide. 2 ATP + 2 Cob(II)yrinate a,c diamide + [Reduced NADPH---hemoprotein reductase] <=> 2 Triphosphate + 2 Adenosyl cobyrinate a,c diamide + [Oxidized NADPH---hemoprotein reductase] (R12184, EC 2.5.1.17). Catalysed by cob(I)alamin adenosyltransferase: 100748665.
Glycine => 5-Aminolevulinate. Succinyl-CoA + Glycine <=> 5-Aminolevulinate + CoA + CO2 (R00830, EC 2.3.1.37). Catalysed by 5-aminolevulinate synthase: Alas (100750046).
Cob(I)yrinate a,c diamide => Adenosyl cobyrinate a,c diamide. Cob(I)yrinate a,c diamide + ATP <=> Adenosyl cobyrinate a,c diamide + Triphosphate (R05220, EC 2.5.1.17). Catalysed by cob(I)alamin adenosyltransferase: 100748665.
Uroporphyrinogen I => Coproporphyrinogen I. Uroporphyrinogen I <=> Coproporphyrinogen I + 4 CO2 (R04972, EC 4.1.1.37). Catalysed by uroporphyrinogen decarboxylase: Urod.
Heme <=> Biliverdin + Fe2+. Heme + 3 [Reduced NADPH---hemoprotein reductase] + 3 Oxygen <=> Biliverdin + CO + Fe2+ + 3 [Oxidized NADPH---hemoprotein reductase] + 3 H2O (R00311, EC 1.14.14.18). Catalysed by heme oxygenase 2: Ho (100743864).
Fe2+ => Fe3+. Oxygen + 4 Fe2+ + 4 H+ <=> 4 Fe3+ + 2 H2O (R00078, EC 1.16.3.1). Catalysed by ferritin heavy chain: Fer1HCH (100748324), 100748343, 100749839; frataxin: fh (100748679).
Biliverdin => Bilirubin. Bilirubin + NAD+ <=> Biliverdin + NADH + H+ (R02391, EC 1.3.1.24). Catalysed by biliverdin reductase / flavin reductase: 100749252.
Bilirubin => Bilirubin beta-diglucuronide. 2 UDP-glucuronate + Bilirubin <=> 2 UDP + Bilirubin beta-diglucuronide (R02389, EC 2.4.1.17). Catalysed by glucuronosyltransferase: 100741391, 100741752, 100742237, 100743908, 100744195, 100744312, 100744554, 100740299, 100740744, 100750122.
Bilirubin beta-diglucuronide => D-Urobilinogen. Bilirubin beta-diglucuronide + 2 H2O + 3 Reduced acceptor <=> D-Urobilinogen + 2 D-Glucuronate + 3 Acceptor (R04979, EC 3.2.1.31). Catalysed by beta-glucuronidase: 100748951.
Biliverdin => Bilirubin. Bilirubin + NADP+ <=> Biliverdin + NADPH + H+ (R02393, EC 1.3.1.24). Catalysed by biliverdin reductase / flavin reductase: 100749252.
Heme => Cytochrome c. Cytochrome c <=> Apocytochrome c + Heme (R02480, EC 4.4.1.17). Catalysed by cytochrome c heme-lyase: Cchl (100749146).
Heme => Heme O. Heme + H2O + trans,trans-Farnesyl diphosphate <=> Heme O + Diphosphate (R07411, EC 2.5.1.141). Catalysed by heme o synthase: Cox10 (100739999).
Heme O => Heme A. Heme O + H2O + 2 Acceptor <=> Heme A + 2 Reduced acceptor (R07412, EC 1.17.99.9). Catalysed by heme a synthase: 100749887.
Cob(I)alamin => Cobamide coenzyme. ATP + Cob(I)alamin <=> Triphosphate + Cobamide coenzyme (R01492, EC 2.5.1.17). Catalysed by cob(I)alamin adenosyltransferase: 100748665.
Cobinamide => Adenosyl cobinamide. ATP + Cobinamide <=> Triphosphate + Adenosyl cobinamide (R07268, EC 2.5.1.17). Catalysed by cob(I)alamin adenosyltransferase: 100748665.

This pathway is Porphyrin metabolism - Bombus impatiens (common eastern bumble bee).
KEGG pathway bim00860
Class: Metabolism > Metabolism of cofactors and vitamins
